Na+-translocating Fd:NADH oxidoreductase in Calditerrivibrio nitroreducens DSM 19672

Genome GCF_000183405.1 (Deferribacterota); 6 of 6 orthologous groups present.

- RnfA, Na+-translocating ferredoxin:NAD+ oxidoreductase RNF, RnfA subunit (COG4657; EC 7.2.1.2): CALNI_RS02930 (WP_013450711.1, 191 aa)
- RnfB, Na+-translocating ferredoxin:NAD+ oxidoreductase RNF, RnfB subunit (COG2878; EC 7.2.1.2): CALNI_RS02925 (WP_013450710.1, 260 aa)
- RnfC, Na+-translocating ferredoxin:NAD+ oxidoreductase  RNF, RnfC subunit (COG4656; EC 7.2.1.2): CALNI_RS02950 (WP_013450715.1, 433 aa)
- RnfD, Na+-translocating ferredoxin:NAD+ oxidoreductase  RNF, RnfD subunit (COG4658; EC 7.2.1.2): CALNI_RS02945 (WP_013450714.1, 330 aa)
- RnfE, Na+-translocating ferredoxin:NAD+ oxidoreductase  RNF, RnfE subunit (COG4660; EC 7.2.1.2): CALNI_RS02935 (WP_013450712.1, 197 aa)
- RnfG, Na+-translocating ferredoxin:NAD+ oxidoreductase RNF, RnfG subunit (COG4659; EC 7.2.1.2): CALNI_RS02940 (WP_013450713.1, 190 aa)
